# DNA damage response > DNA-protein crosslink (DPC) repair

Organism: Trifolium pratense
Source: MapMan bin assignment (PLAZA 5.0)

DNA damage response > DNA-protein crosslink (DPC) repair > tyrosyl-DNA phosphodiesterase (TDP1) (1):
- TPR.G10193

DNA damage response > DNA-protein crosslink (DPC) repair > protein component peptidase (WSS1a) (1):
TPR.G30741

Identifier: 14.10
Parent bin: DNA damage response
Child terms with annotated genes: DNA damage response > DNA-protein crosslink (DPC) repair > tyrosyl-DNA phosphodiesterase (TDP1) (1); DNA damage response > DNA-protein crosslink (DPC) repair > protein component peptidase (WSS1a) (1)
